FAD biosynthesis in Sinorhizobium americanum

Class: Cofactor biosynthesis. Proteins placed by automatic annotation (unreviewed entries).

Sub-pathway: FAD from FMN
Step 1 of 1: FAD synthase (EC 2.7.7.2); riboflavin kinase (EC 2.7.1.26). Genes: ribF (SAMCFNEI73_Ch0834, A0A1L3LJD9)
  FMN + ATP + H(+) = FAD + diphosphate [RHEA:17237]
  riboflavin + ATP = FMN + ADP + H(+) [RHEA:14357]
